Organism: Gluconobacter oxydans 621H. Proteins placed by automatic annotation (unreviewed entries).

Sub-pathway: N(2)-acetyl-L-ornithine from L-glutamate
Step 3 of 4: N-acetyl-gamma-glutamyl-phosphate reductase (EC 1.2.1.38). Genes: argC (GOX1444, Q5FR02)
  N-acetyl-L-glutamate 5-semialdehyde + phosphate + NADP(+) = N-acetyl-L-glutamyl 5-phosphate + NADPH + H(+) [RHEA:21588]
Step 4 of 4: acetylornithine transaminase (EC 2.6.1.11). Genes: argD (GOX1237, Q5FRJ8)
  N(2)-acetyl-L-ornithine + 2-oxoglutarate = N-acetyl-L-glutamate 5-semialdehyde + L-glutamate [RHEA:18049]

Sub-pathway: carbamoyl phosphate from bicarbonate
Step 1 of 1: carbamoyl-phosphate synthase (glutamine-hydrolyzing) (EC 6.3.5.5). Genes: carA (GOX0321, Q5FU42)
  hydrogencarbonate + L-glutamine + 2 ATP + H2O = carbamoyl phosphate + L-glutamate + 2 ADP + phosphate + 2 H(+) [RHEA:18633]
  L-glutamine + H2O = L-glutamate + NH4(+) [RHEA:15889]
Step 1 of 1: carbamoyl-phosphate synthase (glutamine-hydrolyzing) (EC 6.3.5.5); carbamoyl-phosphate synthase (ammonia) (EC 6.3.4.16). Genes: carB (GOX0322, Q5FU41)
  hydrogencarbonate + L-glutamine + 2 ATP + H2O = carbamoyl phosphate + L-glutamate + 2 ADP + phosphate + 2 H(+) [RHEA:18633]
  hydrogencarbonate + NH4(+) + 2 ATP = carbamoyl phosphate + 2 ADP + phosphate + 2 H(+) [RHEA:18029]

Sub-pathway: L-arginine from L-ornithine and carbamoyl phosphate
Step 1 of 3: ornithine carbamoyltransferase (EC 2.1.3.3). Genes: argF (GOX1236, Q5FRJ9)
  carbamoyl phosphate + L-ornithine = L-citrulline + phosphate + H(+) [RHEA:19513]

Pathway: L-arginine biosynthesis (amino-acid biosynthesis) in Gluconobacter oxydans 621H.
